USP48
Organism: Homo sapiens
Evidence: text mining, prediction, high-throughput screens or automatic expansion of pathway diagrams; not curated as such by hand
Identifier: Q86UV5
Protein name: Ubiquitin carboxyl-terminal hydrolase 48

Text-mined or predicted regulation:
- AR (Androgen receptor) regulates transcription of USP48 [HTRIdb, PAZAR, DoRothEA confidence D; PMID 20610535]
- E2F4 (Transcription factor E2F4) regulates transcription of USP48 [PAZAR, DoRothEA confidence D; PMID 21247883]
- ETS1 (Protein C-ets-1) regulates transcription of USP48 [ENCODE-proximal, PAZAR, DoRothEA confidence D; PMID 20019798]
- GATA2 (Endothelial transcription factor GATA-2) regulates transcription of USP48 [PAZAR, DoRothEA confidence D; PMID 21808000]
- Transcription factors without a cited paper, each regulates transcription of USP48: ARID3A, ATF1, CEBPD, E2F5, FOXK2, GATA1, GFI1B, KLF1, KMT2B, MEIS2, NFE2, NFE2L2, NRF1, SMAD1, SOX10, SOX6, SP4, ZBTB11, ZHX1, ZNF24, ZNF318, ZNF384, ZNF766, ZNF83 [ReMap, DoRothEA confidence D]; CEBPA, FOS, FOXA1, GATA3, HNF4A, SPI1, ZNF263 [PAZAR, DoRothEA confidence D]; CTCF [ARACNe-GTEx, PAZAR, DoRothEA confidence D]; HINFP [HOCOMOCO, JASPAR, ReMap, DoRothEA confidence C]; MITF [PAZAR, ReMap, DoRothEA confidence B]; SIX5 [ENCODE-proximal, ReMap, DoRothEA confidence D]; STAT1 [ENCODE-proximal, JASPAR, PAZAR, DoRothEA confidence C]; STAT5A, THAP11 [HOCOMOCO, ReMap, DoRothEA confidence C]; TCF7, ZBED1 [JASPAR, ReMap, DoRothEA confidence C]

Intercellular roles and location: intracellular, transmembrane